One subsystem of KBase model GCF_000017945.1, a genome-scale metabolic model of Ignicoccus hospitalis KIN4/I: 37 reactions and 22 genes.
The model file names no subsystems; reactions are grouped by the subsystem or pathway that their identifiers have in BiGG, VMH, KEGG or MetaCyc, so a group may be only a fragment of its pathway.

- Phosphate + Inosine <-> HYXN + Ribose 1-phosphate in the cytosol. inosine:phosphate alpha-D-ribosyltransferase (EC 2.4.2.1, 2.4.2.15), encoded by IGNI_RS01815. KEGG R01863.
- Phosphate + Deoxyinosine <-> HYXN + deoxyribose-1-phosphate in the cytosol. Deoxyinosine:orthophosphate ribosyltransferase (EC 2.4.2.1, 2.4.2.4), encoded by IGNI_RS01815. KEGG R02748.
- Phosphate + Deoxyadenosine <-> Adenine + deoxyribose-1-phosphate in the cytosol. Deoxyadenosine:orthophosphate ribosyltransferase (EC 2.4.2.1), encoded by IGNI_RS01815. KEGG R02557.
- Phosphate + Adenosine <-> Adenine + Ribose 1-phosphate in the cytosol. Adenosine:phosphate alpha-D-ribosyltransferase (EC 2.4.2.1), encoded by IGNI_RS01815. KEGG R01561.
- Phosphate + Guanosine <-> Guanine + Ribose 1-phosphate in the cytosol. guanosine:phosphate alpha-D-ribosyltransferase (EC 2.4.2.1, 2.4.2.15), encoded by IGNI_RS01815. KEGG R02147.
- PRPP + Guanine -> PPi + H+ + GMP in the cytosol. GMP:diphosphate 5-phospho-alpha-D-ribosyltransferase (EC 2.4.2.22, 2.4.2.7, 2.4.2.8), encoded by IGNI_RS03645 and IGNI_RS01210. KEGG R01229.
- ATP + H+ + GMP -> ADP + GDP in the cytosol. ATP:GMP phosphotransferase (EC 2.7.4.8), no gene assigned. KEGG R00332.
- Phosphate + Deoxyguanosine <-> Guanine + deoxyribose-1-phosphate in the cytosol. Deoxyguanosine:orthophosphate ribosyltransferase (EC 2.4.2.1, 2.4.2.4), encoded by IGNI_RS01815. KEGG R01969.
- Phosphate + Xanthosine <-> XAN + Ribose 1-phosphate in the cytosol. Xanthosine:orthophosphate ribosyltransferase (EC 2.4.2.-, 2.4.2.1), encoded by IGNI_RS01815. KEGG R02297.
- PRPP + XAN -> PPi + H+ + XMP in the cytosol. XMP:pyrophosphate phosphoribosyltransferase (EC 2.4.2.22, 2.4.2.8), encoded by IGNI_RS03645 and IGNI_RS01210. KEGG R02142.
- H2O + NAD + IMP <-> NADH + H+ + XMP in the cytosol. IMP:NAD+ oxidoreductase (EC 1.1.1.205), encoded by IGNI_RS06250. KEGG R01130.
- ATP + NH3 + XMP -> PPi + AMP + 3 H+ + GMP in the cytosol. Xanthosine-5'-phosphate:ammonia ligase (AMP-forming) (EC 6.3.4.1, 6.3.5.2), no gene assigned. KEGG R01230.
- D-Ribose + XAN -> H2O + Xanthosine in the cytosol. Xanthosine ribohydrolase (EC 3.2.2.1, 3.2.2.8), no gene assigned. KEGG R02143.
- H+ + 5'-Phosphoribosyl-4-carboxy-5-aminoimidazole -> CO2 + AIR in the cytosol. 1-(5-Phospho-D-ribosyl)-5-amino-4-imidazolecarboxylate carboxy-lyase (EC 4.1.1.21), encoded by purE or purE. KEGG R04209.
- ATP + 5'-Phosphoribosylformylglycinamidine <-> ADP + Phosphate + H+ + AIR in the cytosol. 2-(Formamido)-N1-(5-phosphoribosyl)acetamidine cyclo-ligase (ADP-forming) (EC 6.3.3.1), encoded by IGNI_RS01610. KEGG R04208.
- GTP + trdrd -> H2O + dGTP + trdox in the cytosol. 2'-Deoxyguanosine 5'-triphosphate:oxydized-thioredoxin 2'-oxidoreductase (EC 1.17.4.2), encoded by IGNI_RS00205. KEGG R02020.
- ATP + dGDP <-> ADP + dGTP in the cytosol. ATP:dGDP phosphotransferase (EC 2.7.4.6), encoded by ndk. KEGG R01857.
- 5-Hydroxy-2-oxo-4-ureido-2,5-dihydro-1H-imidazole-5-carboxylate -> CO2 + (R)-Allantoin in the cytosol. rxn04457, no gene assigned. KEGG R06605.
- H2O + L-Glutamine + PRPP -> PPi + L-Glutamate + H+ + 5-Phosphoribosylamine in the cytosol. 5-phosphoribosylamine:diphosphate phospho-alpha-D-ribosyltransferase (glutamate-amidating) (EC 2.4.2.14), encoded by purF and IGNI_RS03120. KEGG R01072.
- ATP + Glycine + 5-Phosphoribosylamine -> ADP + Phosphate + H+ + GAR in the cytosol. 5-Phospho-D-ribosylamine:glycine ligase (ADP-forming) (EC 6.3.4.13), encoded by purD. KEGG R04144.
- ATP + GDP <-> ADP + GTP in the cytosol. ATP:GDP phosphotransferase (EC 2.7.4.6), encoded by ndk. KEGG R00330.
- GTP + L-Aspartate + IMP -> Phosphate + GDP + 2 H+ + Adenylosuccinate in the cytosol. IMP:L-aspartate ligase (GDP-forming) (EC 6.3.4.4), encoded by IGNI_RS01790. KEGG R01135.
- Adenylosuccinate <-> AMP + Fumarate in the cytosol. N6-(1,2-dicarboxyethyl)AMP AMP-lyase (fumarate-forming) (EC 4.3.2.2), encoded by purB. KEGG R01083.
- SAICAR <-> H+ + Fumarate + AICAR in the cytosol. 1-(5'-Phosphoribosyl)-5-amino-4-(N-succinocarboxamide)-imidazole AMP-lyase (EC 4.3.2.2), encoded by purB. KEGG R04559.
- 10-Formyltetrahydrofolate + AICAR -> Tetrahydrofolate + FAICAR in the cytosol. 10-Formyltetrahydrofolate:5'-phosphoribosyl-5-amino-4-imidazolecarboxamide formyltransferase (EC 2.1.2.3), no gene assigned. KEGG R04560.
- H2O + IMP <-> FAICAR in the cytosol. IMP 1,2-hydrolase (decyclizing) (EC 2.1.2.3, 3.5.4.10), encoded by IGNI_RS02295. KEGG R01127.
- ATP + L-Aspartate + 5'-Phosphoribosyl-4-carboxy-5-aminoimidazole -> ADP + Phosphate + H+ + SAICAR in the cytosol. 1-(5-Phosphoribosyl)-5-amino-4-carboxyimidazole:L-aspartate ligase (ADP-forming) (EC 6.3.2.6), encoded by IGNI_RS04355. KEGG R04591.
- ATP + IDP <-> ADP + ITP in the cytosol. ATP:IDP phosphotransferase (EC 2.7.4.6), encoded by ndk. KEGG R00722.
- H2O + ADPribose -> AMP + 2 H+ + ribose-5-phosphate in the cytosol. ADPribose ribophosphohydrolase (EC 3.6.1.-, 3.6.1.13, 3.6.1.21), encoded by IGNI_RS04710. KEGG R01054_C00117xC03736.
- ATP + Sulfate <-> PPi + APS in the cytosol. ATP:sulfate adenylyltransferase (EC 2.7.7.4), encoded by sat. KEGG R00529.
- ATP + APS <-> ADP + 3-phosphoadenylylsulfate + H+ in the cytosol. ATP:adenylylsulfate 3'-phosphotransferase (EC 2.7.1.25), encoded by cysC. KEGG R00509.
- ATP -> PPi + H+ + cAMP in the cytosol. ATP diphosphate-lyase (cyclizing; 3',5'-cyclic-AMP-forming) (EC 4.6.1.1), encoded by cyaB or cyaB. KEGG R00089.
- H2O + ATP + L-Glutamine + N-Formyl-GAR -> ADP + Phosphate + L-Glutamate + H+ + 5'-Phosphoribosylformylglycinamidine in the cytosol. 5'-Phosphoribosylformylglycinamide:L-glutamine amido-ligase (ADP-forming) (EC 6.3.5.3), encoded by purQ and purL and IGNI_RS04360. KEGG R04463.
- ATP + trdrd -> H2O + dATP + trdox in the cytosol. 2'-Deoxyadenosine 5'-triphosphate:oxydized-thioredoxin 2'-oxidoreductase (EC 1.17.4.2), encoded by IGNI_RS00205. KEGG R02014.
- ATP + dADP <-> ADP + dATP in the cytosol. ATP:dADP phosphotransferase (EC 2.7.4.6), encoded by ndk. KEGG R01137.
- H2O2 + Urate -> H2O + O2 + XAN in the cytosol. Xanthine:oxygen oxidoreductase (EC 1.17.3.2), no gene assigned. KEGG R02107.
- CO2 + 2 NH3 + Glyoxalate -> H2O + 2 H+ + Ureidoglycolate in the cytosol. (S)-ureidoglycolate amidohydrolase (decarboxylating) (EC 3.5.1.116, 3.5.3.19), no gene assigned. KEGG R00469.

Subsystem: Purine metabolism